UMP biosynthesis via de novo pathway in Weissella ceti

Class: Pyrimidine metabolism. Proteins placed by automatic annotation (unreviewed entries).

Sub-pathway: (S)-dihydroorotate from bicarbonate
Step 1 of 3: carbamoyl-phosphate synthase (glutamine-hydrolyzing) (EC 6.3.5.5); glutaminase (EC 3.5.1.2). Genes: carA (WS74_0215, A0A075TUD7), carA (WS74_0933, A0A075TZU5)
  hydrogencarbonate + L-glutamine + 2 ATP + H2O = carbamoyl phosphate + L-glutamate + 2 ADP + phosphate + 2 H(+) [RHEA:18633]
  L-glutamine + H2O = L-glutamate + NH4(+) [RHEA:15889]
Step 1 of 3: carbamoyl-phosphate synthase (glutamine-hydrolyzing) (EC 6.3.5.5); carbamoyl-phosphate synthase (ammonia) (EC 6.3.4.16). Genes: carB (WS74_0216, A0A075TY64)
  hydrogencarbonate + L-glutamine + 2 ATP + H2O = carbamoyl phosphate + L-glutamate + 2 ADP + phosphate + 2 H(+) [RHEA:18633]
  hydrogencarbonate + NH4(+) + 2 ATP = carbamoyl phosphate + 2 ADP + phosphate + 2 H(+) [RHEA:18029]
Step 2 of 3: aspartate carbamoyltransferase (EC 2.1.3.2). Genes: pyrB (WS74_0213, A0A075U4T3)
  carbamoyl phosphate + L-aspartate = N-carbamoyl-L-aspartate + phosphate + H(+) [RHEA:20013]
Step 3 of 3: dihydroorotase (EC 3.5.2.3). Genes: pyrC (WS74_0214, A0A075TYZ9)
  (S)-dihydroorotate + H2O = N-carbamoyl-L-aspartate + H(+) [RHEA:24296]

Sub-pathway: UMP from orotate
Step 1 of 2: orotate phosphoribosyltransferase (EC 2.4.2.10). Genes: pyrE (WS74_0218, A0A075U4T9)
  orotidine 5'-phosphate + diphosphate = orotate + 5-phospho-alpha-D-ribose 1-diphosphate [RHEA:10380]
Step 2 of 2: orotidine-5'-phosphate decarboxylase (EC 4.1.1.23). Genes: pyrF (WS74_0217, A0A075TXU4)
  orotidine 5'-phosphate + H(+) = UMP + CO2 [RHEA:11596]

Not placed at a step:
Member: dihydroorotate oxidase (fumarate) (EC 1.3.98.1). Genes: WS74_0890 (A0A075U0P5)
  (S)-dihydroorotate + fumarate = orotate + succinate [RHEA:30059]
